D-Amino acid metabolism - Klebsiella pneumoniae subsp. pneumoniae KPNIH30
KEGG pathway kpw00470
Organism: Klebsiella pneumoniae subsp. pneumoniae KPNIH30 (Prokaryotes > Bacteria > Enterobacteria > Klebsiella)
Derived from the reference map by orthology, which does not show that the pathway is active here.
Class: Metabolism > Metabolism of other amino acids

## Reactions
* L-Arginine <=> D-Arginine (R00567, EC 5.1.1.10). Catalysed by amino-acid racemase: KPNIH30_21725.
* L-Alanine <=> D-Alanine (R00401, EC 5.1.1.1). Catalysed by alanine racemase: alr (KPNIH30_01530), KPNIH30_16825.
* D-Alanine => D-Alanyl-D-alanine. ATP + 2 D-Alanine <=> ADP + Orthophosphate + D-Alanyl-D-alanine (R01150, EC 6.3.2.4). Catalysed by D-alanine-D-alanine ligase: ddl (KPNIH30_04325), KPNIH30_05485.
* L-Glutamine <=> D-Glutamine (R00579, EC 5.1.1.10). Catalysed by amino-acid racemase: KPNIH30_21725.
* D-Glutamine => D-Glutamate. D-Glutamine + H2O <=> D-Glutamate + Ammonia (R01579, EC 3.5.1.2). Catalysed by glutaminase: KPNIH30_13265.
* D-Glutamate => UDP-N-acetylmuramoyl-L-alanyl-D-glutamate. ATP + UDP-N-acetylmuramoyl-L-alanine + D-Glutamate <=> ADP + Orthophosphate + UDP-N-acetylmuramoyl-L-alanyl-D-glutamate (R02783, EC 6.3.2.9). Catalysed by UDP-N-acetylmuramoylalanine--D-glutamate ligase: murD (KPNIH30_04305).
* N-Acetyl-D-glutamate <=> N-Acetyl-L-glutamate (R13097, EC 5.1.1.25). Catalysed by L-Ala-D/L-Glu epimerase / N-acetyl-D-glutamate racemase: KPNIH30_11555.
* L-Glutamate <=> D-Glutamate (R00260, EC 5.1.1.3). Catalysed by glutamate racemase: KPNIH30_00565.
* L-Serine <=> D-Serine (R00589, EC 5.1.1.10). Catalysed by amino-acid racemase: KPNIH30_21725.
* D-Serine <=> Pyruvate. D-Serine <=> Pyruvate + Ammonia (R00221, EC 4.3.1.18). Catalysed by D-serine dehydratase: KPNIH30_26470.
* L-Ornithine <=> D-Ornithine (R00672, EC 5.1.1.10). Catalysed by amino-acid racemase: KPNIH30_21725.
* D-Phenylalanine => Phenylpyruvate. D-Phenylalanine + H2O + Quinone <=> Phenylpyruvate + Ammonia + Hydroquinone (R01374, EC 1.4.5.1). Catalysed by D-amino-acid dehydrogenase: KPNIH30_16090, KPNIH30_16830.
* L-Cysteine <=> D-Cysteine (R00903, EC 5.1.1.10). Catalysed by amino-acid racemase: KPNIH30_21725.
* D-Cysteine => Pyruvate. D-Cysteine + H2O <=> Hydrogen sulfide + Ammonia + Pyruvate (R01874, EC 4.4.1.15). Catalysed by D-cysteine desulfhydrase: KPNIH30_17415.
* LL-2,6-Diaminoheptanedioate <=> meso-2,6-Diaminoheptanedioate (R02735, EC 5.1.1.7). Catalysed by diaminopimelate epimerase: dapF (KPNIH30_00840).
* meso-2,6-Diaminoheptanedioate => L-Lysine. meso-2,6-Diaminoheptanedioate <=> L-Lysine + CO2 (R00451, EC 4.1.1.20). Catalysed by diaminopimelate decarboxylase: KPNIH30_21715.
* L-Lysine <=> D-Lysine (R00460, EC 5.1.1.10). Catalysed by amino-acid racemase: KPNIH30_21725.

## Compounds on the reference map, across all species
Pyruvate; L-Glutamate; 2-Oxoglutarate; Oxaloacetate; Glycine; L-Alanine; L-Lysine; L-Aspartate; L-Arginine; L-Glutamine; L-Serine; L-Methionine; L-Ornithine; L-Phenylalanine; Acetaldehyde; L-Cysteine; D-Alanine; Putrescine; L-Histidine; L-Proline; Phenylpyruvate; L-Threonine; D-Glutamate; D-Aspartate; 5-Aminopentanoate; 2,5-Dioxopentanoate; D-Ornithine; N-Acetyl-L-glutamate; LL-2,6-Diaminoheptanedioate; meso-2,6-Diaminoheptanedioate; UDP-N-acetylmuramoyl-L-alanyl-D-glutamate; D-Lysine; D-Serine; D-Proline; D-Arginine; D-Cysteine; D-Glutamine; D-Threonine; D-Methionine; D-Alanyl-D-alanine; 5-Amino-2-oxopentanoic acid; Hydroxyproline; 4-Methylthio-2-oxobutanoic acid; Bacitracin; Cadaverine; D-Lombricine; 5-Oxo-D-proline; D-Phenylalanine; N-Phospho-D-lombricine; 6-Amino-2-oxohexanoate; 2-Amino-4-oxopentanoic acid; cis-4-Hydroxy-D-proline; 1-Pyrroline-2-carboxylate; 5-Guanidino-2-oxopentanoate; 5-D-Glutamyl-D-glutamyl-peptide; (2R,4S)-2,4-Diaminopentanoate; O-D-Alanyl-poly(ribitol phosphate); 1-Pyrroline-4-hydroxy-2-carboxylate; D-Alanyl-alanyl-poly(glycerolphosphate); (2R,5S)-2,5-Diaminohexanoate; N-Acetyl-D-phenylalanine; 2-Amino-5-oxohexanoate; Linatine; 2-Oxo-4-hydroxy-5-aminovalerate; Pyrrole-2-carboxylate; D-Histidine; Staphylopine; (2S)-2-Amino-4-{[(1R)-1-carboxy-2-(1H-imidazol-4-yl)ethyl]amino}butanoate; N-Acetyl-D-glutamate

## Related pathways
* Glycolysis / Gluconeogenesis; Citrate cycle (TCA cycle); Alanine, aspartate and glutamate metabolism; Glycine, serine and threonine metabolism; Cysteine and methionine metabolism; Lysine biosynthesis; Lysine degradation; Arginine and proline metabolism; Histidine metabolism; Phenylalanine metabolism; Peptidoglycan biosynthesis; Pyruvate metabolism
